TRNA-queuosine biosynthesis in Syntrophobacter fumaroxidans MPOB

Class: tRNA modification. Proteins placed by automatic annotation (unreviewed entries).

Member: S-adenosylmethionine:tRNA ribosyltransferase-isomerase (EC 2.4.99.17). Genes: queA (Sfum_0564, A0LFR1)
  7-aminomethyl-7-carbaguanosine(34) in tRNA + S-adenosyl-L-methionine = epoxyqueuosine(34) in tRNA + adenine + L-methionine + 2 H(+) [RHEA:32155]
Member: epoxyqueuosine reductase (EC 1.17.99.6). Genes: queH (Sfum_0545, A0LFP2)
  epoxyqueuosine(34) in tRNA + AH2 = queuosine(34) in tRNA + A + H2O [RHEA:32159]
